A KEGG organism pathway
Organism: Neisseria weixii (Prokaryotes > Bacteria > Betaproteobacteria > Neisseria)
The steps and any description are KEGG's general ones. This genome's genes are matched to them by orthology.

Reaction sequence 1
Step 1: Tetrahydrofolate <=> 5,10-Methylenetetrahydrofolate. 5,10-Methylenetetrahydrofolate + Glycine + H2O <=> Tetrahydrofolate + L-Serine (R00945, EC 2.1.2.1). Catalysed by glycine hydroxymethyltransferase: glyA (CGZ65_06150).
Step 2: 5,10-Methylenetetrahydrofolate <=> 5,10-Methenyltetrahydrofolate. 5,10-Methylenetetrahydrofolate + NADP+ <=> 5,10-Methenyltetrahydrofolate + NADPH (R01220, EC 1.5.1.5). Catalysed by methylenetetrahydrofolate dehydrogenase (NADP+) / methenyltetrahydrofolate cyclohydrolase: CGZ65_12365.
Step 3: 5,10-Methenyltetrahydrofolate <=> 10-Formyltetrahydrofolate. 5,10-Methenyltetrahydrofolate + H2O <=> 10-Formyltetrahydrofolate + H+ (R01655, EC 3.5.4.9). Catalysed by methylenetetrahydrofolate dehydrogenase (NADP+) / methenyltetrahydrofolate cyclohydrolase: CGZ65_12365.
Step 4: 10-Formyltetrahydrofolate <=> Tetrahydrofolate. Tetrahydrofolate + Formate + ATP <=> ADP + Orthophosphate + 10-Formyltetrahydrofolate (R00943, EC 6.3.4.3). Catalysed by formate--tetrahydrofolate ligase: CGZ65_10660.

Reaction sequence 2
Step 1: Choline => Betaine aldehyde. Choline + Acceptor <=> Betaine aldehyde + Reduced acceptor (R01025, EC 1.1.99.1). Catalysed by choline dehydrogenase: betA (CGZ65_10715).
Step 2: Betaine aldehyde => Betaine. Betaine aldehyde + NAD+ + H2O <=> Betaine + NADH + 2 H+ (R02565, EC 1.2.1.8). Catalysed by betaine-aldehyde dehydrogenase: CGZ65_10705. Alternatively: Betaine aldehyde + NADP+ + H2O <=> Betaine + NADPH + 2 H+ (R02566, EC 1.2.1.8). Catalysed by betaine-aldehyde dehydrogenase: CGZ65_10705.

Further reactions
* Tetrahydrofolate <=> 5,10-Methylenetetrahydrofolate. [Protein]-S8-aminomethyldihydrolipoyllysine + Tetrahydrofolate <=> Dihydrolipoylprotein + 5,10-Methylenetetrahydrofolate + Ammonia (R04125, EC 2.1.2.10). Catalysed by glycine cleavage system T protein (aminomethyltransferase): gcvT (CGZ65_02250).
* 5,10-Methylenetetrahydrofolate <=> Dihydrofolate. dUMP + 5,10-Methylenetetrahydrofolate <=> Dihydrofolate + dTMP (R02101, EC 2.1.1.45). Catalysed by thymidylate synthase: CGZ65_11430.
* 5,10-Methylenetetrahydrofolate => 5-Methyltetrahydrofolate. 5-Methyltetrahydrofolate + NAD+ <=> 5,10-Methylenetetrahydrofolate + NADH + H+ (R07168, EC 1.5.1.54). Catalysed by methylenetetrahydrofolate reductase (NADH): CGZ65_04140.
* 5,10-Methenyltetrahydrofolate => Folinic acid. Folinic acid <=> 5,10-Methenyltetrahydrofolate + H2O (R02300, EC 2.1.2.10). Catalysed by glycine cleavage system T protein (aminomethyltransferase): gcvT.
* 5,10-Methenyltetrahydrofolate => Tetrahydrofolate. 5'-Phosphoribosylglycinamide + 5,10-Methenyltetrahydrofolate + H2O <=> 5'-Phosphoribosyl-N-formylglycinamide + Tetrahydrofolate (R04326, EC 2.1.2.2). Catalysed by phosphoribosylglycinamide formyltransferase 1: CGZ65_09545.
* 10-Formyltetrahydrofolate <=> Tetrahydrofolate. 10-Formyltetrahydrofolate + 5'-Phosphoribosylglycinamide <=> Tetrahydrofolate + 5'-Phosphoribosyl-N-formylglycinamide (R04325, EC 2.1.2.2). Catalysed by phosphoribosylglycinamide formyltransferase 1: CGZ65_09545.
* 10-Formyltetrahydrofolate <=> Tetrahydrofolate. 10-Formyltetrahydrofolate + 1-(5'-Phosphoribosyl)-5-amino-4-imidazolecarboxamide <=> Tetrahydrofolate + 1-(5'-Phosphoribosyl)-5-formamido-4-imidazolecarboxamide (R04560, EC 2.1.2.3). Catalysed by phosphoribosylaminoimidazolecarboxamide formyltransferase / IMP cyclohydrolase: purH (CGZ65_11315).

Other genes on the map
* gcvP (CGZ65_02270): glycine dehydrogenase (aminomethyl-transferring) [K00281; EC 1.4.4.2]
* CGZ65_06405: dihydrolipoyl dehydrogenase [K00382; EC 1.8.1.4]
* lpdA (CGZ65_08890): dihydrolipoyl dehydrogenase [K00382; EC 1.8.1.4]
* gcvH (CGZ65_02255): glycine cleavage system protein H [K02437]

The pathway described above: One carbon pool by folate - Neisseria weixii
KEGG pathway nwx00670
Class: Metabolism > Metabolism of cofactors and vitamins

Modules complete in this genome
* C1-unit interconversion, prokaryotes (M00140)
* Betaine biosynthesis, choline => betaine (M00555)
* Glycine cleavage system (M00621)
